Pantothenate and CoA biosynthesis - Amycolatopsis rhabdoformis
KEGG pathway arhd00770
Organism: Amycolatopsis rhabdoformis (Prokaryotes > Bacteria > Actinomycetota > Amycolatopsis)
Projected from a reference pathway through KEGG orthologs, so not all of it need apply to this organism.
Only part of this genome's gene assignments is listed here.
Class: Metabolism > Metabolism of cofactors and vitamins

## Coenzyme A biosynthesis, pantothenate => CoA (module M00120, complete in this genome)
(1) Pantothenate => D-4'-Phosphopantothenate. ATP + Pantothenate <=> ADP + D-4'-Phosphopantothenate (R03018, EC 2.7.1.33). Catalysed by type I pantothenate kinase: coaA (VSH64_38000).
(2) D-4'-Phosphopantothenate => (R)-4'-Phosphopantothenoyl-L-cysteine. CTP + D-4'-Phosphopantothenate + L-Cysteine <=> CMP + Diphosphate + (R)-4'-Phosphopantothenoyl-L-cysteine (R04231, EC 6.3.2.5). Catalysed by phosphopantothenoylcysteine decarboxylase / phosphopantothenate---cysteine ligase: coaBC (VSH64_03105).
(3) (R)-4'-Phosphopantothenoyl-L-cysteine => Pantetheine 4'-phosphate. (R)-4'-Phosphopantothenoyl-L-cysteine <=> Pantetheine 4'-phosphate + CO2 (R03269, EC 4.1.1.36). Catalysed by phosphopantothenoylcysteine decarboxylase / phosphopantothenate---cysteine ligase: coaBC.
(4) Pantetheine 4'-phosphate <=> Dephospho-CoA. ATP + Pantetheine 4'-phosphate <=> Diphosphate + Dephospho-CoA (R03035, EC 2.7.7.3). Catalysed by pantetheine-phosphate adenylyltransferase: coaD (VSH64_46915).
(5) Dephospho-CoA => CoA. ATP + Dephospho-CoA <=> ADP + CoA (R00130, EC 2.7.1.24). Catalysed by dephospho-CoA kinase: coaE (VSH64_18240).

## Pantothenate biosynthesis, valine/L-aspartate => pantothenate (module M00119, complete in this genome)
(1) L-Valine <=> 3-Methyl-2-oxobutanoic acid. L-Valine + 2-Oxoglutarate <=> 3-Methyl-2-oxobutanoic acid + L-Glutamate (R01214, EC 2.6.1.42). Catalysed by branched-chain amino acid aminotransferase: VSH64_00120.
(2) 3-Methyl-2-oxobutanoic acid => 2-Dehydropantoate. Reaction R01226.
(3) 2-Dehydropantoate <=> (R)-Pantoate. Reaction R02472.
(4) New starting compound: L-Aspartate => beta-Alanine. L-Aspartate <=> beta-Alanine + CO2 (R00489, EC 4.1.1.11). Catalysed by aspartate 1-decarboxylase: panD (VSH64_33485).
(5) (R)-Pantoate + beta-Alanine => Pantothenate. ATP + (R)-Pantoate + beta-Alanine <=> AMP + Diphosphate + Pantothenate (R02473, EC 6.3.2.1). Catalysed by pantoate--beta-alanine ligase: panC (VSH64_33490).

## Further reactions
* 3-Aminopropanal => beta-Alanine. 3-Aminopropanal + NAD+ + H2O <=> beta-Alanine + NADH + H+ (R00904, EC 1.2.1.3). Catalysed by aldehyde dehydrogenase (NAD+): VSH64_10590, VSH64_17150, VSH64_41945.
* Pyruvate => (S)-2-Acetolactate. (S)-2-Acetolactate + CO2 <=> 2 Pyruvate (R00226, EC 2.2.1.6). Catalysed by acetolactate synthase I/III small subunit: ilvN (VSH64_46590).
* (S)-2-Acetolactate => (R)-2,3-Dihydroxy-3-methylbutanoate. (R)-2,3-Dihydroxy-3-methylbutanoate + NADP+ <=> (S)-2-Acetolactate + NADPH + H+ (R04439, EC 1.1.1.86). Catalysed by ketol-acid reductoisomerase: ilvC (VSH64_46595).
* (R)-2,3-Dihydroxy-3-methylbutanoate => 3-Methyl-2-oxobutanoic acid. (R)-2,3-Dihydroxy-3-methylbutanoate <=> 3-Methyl-2-oxobutanoic acid + H2O (R04441, EC 4.2.1.9). Catalysed by dihydroxy-acid dehydratase: VSH64_03815.
* 5,6-Dihydrouracil => 3-Ureidopropionate. 5,6-Dihydrouracil + H2O <=> 3-Ureidopropionate (R02269, EC 3.5.2.2). Catalysed by dihydropyrimidinase: VSH64_27565.
* 3-Ureidopropionate => beta-Alanine. 3-Ureidopropionate + H2O <=> beta-Alanine + CO2 + Ammonia (R00905, EC 3.5.1.6). Catalysed by beta-ureidopropionase / N-carbamoyl-L-amino-acid hydrolase: VSH64_43995.
* Pantetheine => Pantetheine 4'-phosphate. ATP + Pantetheine <=> ADP + Pantetheine 4'-phosphate (R02971, EC 2.7.1.33). Catalysed by type I pantothenate kinase: coaA.
* N-((R)-Pantothenoyl)-L-cysteine => (R)-4'-Phosphopantothenoyl-L-cysteine. ATP + N-((R)-Pantothenoyl)-L-cysteine <=> ADP + (R)-4'-Phosphopantothenoyl-L-cysteine (R04391, EC 2.7.1.33). Catalysed by type I pantothenate kinase: coaA.

## Modules complete in this genome
* Valine/isoleucine biosynthesis, pyruvate => valine / 2-oxobutanoate => isoleucine (M00019)
* Pantothenate biosynthesis, valine/L-aspartate => pantothenate (M00119)
* Coenzyme A biosynthesis, pantothenate => CoA (M00120)
